Organism: Lolium perenne
Source: MapMan bin assignment (PLAZA 5.0)

TATA-box-binding protein (3):
V3.Lp_chr4_0G8582, V3.Lp_chr5_0G2922, V3.Lp_chr5_0G2924

Factor (3):
V3.Lp_chr1_0G1624, V3.Lp_chr1_0G1634, V3.Lp_chr6_0G2368

TFIIIb factor complex (4):
V3.Lp_chr5_0G13012, V3.Lp_chr3_0G1822, V3.Lp_chr1_0G6352, V3.Lp_chr1_0G16704

TFIIIc factor complex (11):
V3.Lp_chr1_0G442 V3.Lp_chr2_0G13778 V3.Lp_chr2_0G18258 V3.Lp_chr2_0G22462 V3.Lp_chr2_0G22472 V3.Lp_chr5_0G16118 V3.Lp_chr5_0G492 V3.Lp_chr5_0G496 V3.Lp_chr6_0G10100 V3.Lp_chr6_0G12164 V3.Lp_chr6_0G3064

TFIIIe factor complex (4):
V3.Lp_chr1_0G17008, V3.Lp_chr3_0G14816, V3.Lp_chr2_0G5150, V3.Lp_chr7_0.1G8828

TFIIIf factor heterodimer (6):
V3.Lp_chr1_0G13726, V3.Lp_chr1_0G16570, V3.Lp_chr2_0G14936, V3.Lp_chr3_0G20928, V3.Lp_chr4_0G9526, V3.Lp_chr5_0G16208

Regulatory protein (1):
V3.Lp_chr3_0G4416

MapMan bin: RNA biosynthesis > RNA polymerase III-dependent transcription
Identifier: 15.4
Parent bin: RNA biosynthesis
Child terms with annotated genes: RNA biosynthesis > RNA polymerase III-dependent transcription > TATA-box-binding protein (TBP) (3); RNA biosynthesis > RNA polymerase III-dependent transcription > transcription factor (TFIIIa) (3); RNA biosynthesis > RNA polymerase III-dependent transcription > TFIIIb transcription factor complex (4); RNA biosynthesis > RNA polymerase III-dependent transcription > TFIIIc transcription factor complex (11); RNA biosynthesis > RNA polymerase III-dependent transcription > TFIIIe transcription factor complex (4); RNA biosynthesis > RNA polymerase III-dependent transcription > TFIIIf transcription factor heterodimer (6); RNA biosynthesis > RNA polymerase III-dependent transcription > regulatory protein (MAF1) (1)
